A KEGG organism pathway
Organism: Streptosporangium roseum (Prokaryotes > Bacteria > Actinomycetota > Streptosporangium)
Genes are placed on KEGG's reference pathway by orthology. The organism may not use every step.

[Reactions]
* 1-Hydroxymethylnaphthalene => 1-Naphthaldehyde. 1-Hydroxymethylnaphthalene + NAD+ <=> 1-Naphthaldehyde + NADH + H+ (R06917, EC 1.1.1.1). Catalysed by S-(hydroxymethyl)glutathione dehydrogenase / alcohol dehydrogenase: Sros_1978, Sros_8254; alcohol dehydrogenase, propanol-preferring: Sros_4103.
* (2-Naphthyl)methanol => 2-Naphthaldehyde. (2-Naphthyl)methanol + NAD+ <=> 2-Naphthaldehyde + NADH + H+ (R06927, EC 1.1.1.1). Catalysed by S-(hydroxymethyl)glutathione dehydrogenase / alcohol dehydrogenase: Sros_1978, Sros_8254; alcohol dehydrogenase, propanol-preferring: Sros_4103.

Name of this pathway: Naphthalene degradation - Streptosporangium roseum
KEGG pathway sro00626
Class: Metabolism > Xenobiotics biodegradation and metabolism
